A KEGG organism pathway
Organism: Streptomyces atratus (Prokaryotes > Bacteria > Actinomycetota > Streptomyces)
The steps and any description are KEGG's general ones. This genome's genes are matched to them by orthology.
Only part of this genome's gene assignments is listed here.

## Genes
- C5746_24155: undecaprenyl-phosphate alpha-N-acetylglucosaminyl 1-phosphate transferase [K02851; EC 2.7.8.33, 2.7.8.35]
- C5746_28410: undecaprenyl-phosphate alpha-N-acetylglucosaminyl 1-phosphate transferase [K02851; EC 2.7.8.33, 2.7.8.35]

Name of this pathway: O-Antigen repeat unit biosynthesis - Streptomyces atratus
KEGG pathway sata00542
Class: Metabolism > Glycan biosynthesis and metabolism

O-antigen is a repetitive glycan polymer synthesized as the most variable part in the lipopolysaccharide (LPS) biosynthesis (map00541). Structural diversity of O-antigen repeat units results from genetic diversity as summarized here for completely sequenced Escherichia coli genomes, many of which are for pathogenic strains.
